Glycine, serine, alanine, and threonine metabolism in Colwellia aestuarii KCTC 12480
Subsystem of EMBL GEMs Colwellia aestuarii KCTC 12480, a genome-scale metabolic model of Colwellia aestuarii KCTC 12480. It holds 3 reactions and 3 genes.
The model file names no subsystems; reactions are grouped by the subsystem or pathway that their identifiers have in BiGG, VMH, KEGG or MetaCyc, so a group may be only a fragment of its pathway.

1. Glycine C acetyltransferase  irreversible (GLYATi), EC 2.3.1.37
   L-2-Amino-3-oxobutanoate + Coenzyme A → Acetyl-CoA + Glycine  (cytosol)
   Genes: WP_077284204.1

2. L-allo-Threonine Aldolase (THRA2i), EC 4.1.2.5
   L-Allo-threonine → Acetaldehyde + Glycine  (cytosol)
   Genes: WP_077285422.1 or WP_077286231.1

3. Threonine aldolase (THRAi), EC 4.1.2.5
   L-Threonine → Acetaldehyde + Glycine  (cytosol)
   Genes: WP_077285422.1 or WP_077286231.1

Genes: WP_077284204.1, WP_077285422.1, WP_077286231.1